Pentose phosphate pathway - Capillimicrobium parvum
KEGG pathway sbae00030
Organism: Capillimicrobium parvum (Prokaryotes > Bacteria > Actinomycetota > Capillimicrobium)
The steps and any description are KEGG's general ones. This genome's genes are matched to them by orthology.
Class: Metabolism > Carbohydrate metabolism

[Pentose phosphate pathway, non-oxidative phase, fructose-6P => ribose-5P (module M00007, complete in this genome)]
1) D-Fructose 6-phosphate + D-Glyceraldehyde 3-phosphate <=> D-Erythrose 4-phosphate + D-Xylulose 5-phosphate (R01067, EC 2.2.1.1). Catalysed by transketolase: tkt (DSM104329_00159).
2) D-Erythrose 4-phosphate + D-Fructose 6-phosphate <=> Sedoheptulose 7-phosphate + D-Glyceraldehyde 3-phosphate. Sedoheptulose 7-phosphate + D-Glyceraldehyde 3-phosphate <=> D-Erythrose 4-phosphate + D-Fructose 6-phosphate (R08575, EC 2.2.1.2). Catalysed by transaldolase: tal (DSM104329_04362).
3) Sedoheptulose 7-phosphate + D-Glyceraldehyde 3-phosphate <=> D-Ribose 5-phosphate + D-Xylulose 5-phosphate (R01641, EC 2.2.1.1). Catalysed by transketolase: tkt.
4) D-Xylulose 5-phosphate <=> D-Ribulose 5-phosphate. D-Ribulose 5-phosphate <=> D-Xylulose 5-phosphate (R01529, EC 5.1.3.1). Catalysed by ribulose-phosphate 3-epimerase: rpe (DSM104329_02204).
5) D-Ribulose 5-phosphate <=> D-Ribose 5-phosphate. D-Ribose 5-phosphate <=> D-Ribulose 5-phosphate (R01056, EC 5.3.1.6). Catalysed by ribose 5-phosphate isomerase A: rpiA (DSM104329_00447); ribose 5-phosphate isomerase B: lacB (DSM104329_03253).

[Pentose phosphate pathway (Pentose phosphate cycle) (module M00004, partly present)]
1) beta-D-Glucose 6-phosphate => D-Glucono-1,5-lactone 6-phosphate. beta-D-Glucose 6-phosphate + NADP+ <=> D-Glucono-1,5-lactone 6-phosphate + NADPH + H+ (R02736, EC 1.1.1.363, 1.1.1.49). Catalysed by glucose-6-phosphate 1-dehydrogenase: zwf2 (DSM104329_01353), zwf1_1 (DSM104329_01750), zwf1_2 (DSM104329_04217). Alternatively: beta-D-Glucose 6-phosphate + NAD+ <=> D-Glucono-1,5-lactone 6-phosphate + NADH + H+ (R10907, EC 1.1.1.363). Catalysed by glucose-6-phosphate 1-dehydrogenase: zwf2, zwf1_1, zwf1_2.
2) D-Glucono-1,5-lactone 6-phosphate => 6-Phospho-D-gluconate. Reaction R02035. No gene is listed for this step.
3) 6-Phospho-D-gluconate => D-Ribulose 5-phosphate. 6-Phospho-D-gluconate + NADP+ <=> D-Ribulose 5-phosphate + CO2 + NADPH + H+ (R01528, EC 1.1.1.44). Catalysed by 6-phosphogluconate dehydrogenase: DSM104329_00170, gndA (DSM104329_02977). Alternatively: 6-Phospho-D-gluconate + NAD+ <=> D-Ribulose 5-phosphate + CO2 + NADH + H+ (R10221, EC 1.1.1.343). Catalysed by 6-phosphogluconate dehydrogenase: DSM104329_00170, gndA.
4) D-Ribulose 5-phosphate <=> D-Xylulose 5-phosphate. Reaction R01529 (rpe), as in step 4 of module M00007.
5) From the product of step 3: D-Ribulose 5-phosphate <=> D-Ribose 5-phosphate. Reaction R01056 (rpiA, lacB), as in step 5 of module M00007.
6) D-Ribose 5-phosphate + D-Xylulose 5-phosphate <=> Sedoheptulose 7-phosphate + D-Glyceraldehyde 3-phosphate. Reaction R01641 (tkt), as in step 3 of module M00007.
7) Sedoheptulose 7-phosphate + D-Glyceraldehyde 3-phosphate <=> D-Erythrose 4-phosphate + D-Fructose 6-phosphate. Reaction R08575 (tal), as in step 2 of module M00007.
8) D-Erythrose 4-phosphate + D-Xylulose 5-phosphate <=> D-Fructose 6-phosphate + D-Glyceraldehyde 3-phosphate. Reaction R01067 (tkt), as in step 1 of module M00007.
9) D-Fructose 6-phosphate <=> alpha-D-Glucose 6-phosphate. alpha-D-Glucose 6-phosphate <=> D-Fructose 6-phosphate (R13199, EC 5.3.1.9). Catalysed by glucose-6-phosphate isomerase: pgi (DSM104329_01749).
10) alpha-D-Glucose 6-phosphate <=> beta-D-Glucose 6-phosphate (R02739, EC 5.3.1.9). Catalysed by glucose-6-phosphate isomerase: pgi.

[Formaldehyde assimilation, ribulose monophosphate pathway (module M00345, partly present)]
1) D-Ribulose 5-phosphate + Formaldehyde <=> D-arabino-Hex-3-ulose 6-phosphate. Reaction R05338. No gene is listed for this step.
2) D-arabino-Hex-3-ulose 6-phosphate <=> D-Fructose 6-phosphate. Reaction R05339. No gene is listed for this step.
3) D-Fructose 6-phosphate => D-Fructose 1,6-bisphosphate. ATP + D-Fructose 6-phosphate <=> ADP + D-Fructose 1,6-bisphosphate (R00756, EC 2.7.1.11). Catalysed by ATP-dependent phosphofructokinase / diphosphate-dependent phosphofructokinase: pfp (DSM104329_00438).
4) D-Fructose 1,6-bisphosphate <=> D-Glyceraldehyde 3-phosphate. D-Fructose 1,6-bisphosphate <=> Glycerone phosphate + D-Glyceraldehyde 3-phosphate (R01068, EC 4.1.2.13). Catalysed by fructose-bisphosphate aldolase, class II: fba (DSM104329_03596); fructose-bisphosphate aldolase, class I: fbaB (DSM104329_01053).

[Further reactions]
D-Ribose 5-phosphate <=> 5-Phospho-alpha-D-ribose 1-diphosphate. ATP + D-Ribose 5-phosphate <=> AMP + 5-Phospho-alpha-D-ribose 1-diphosphate (R01049, EC 2.7.6.1). Catalysed by ribose-phosphate pyrophosphokinase: prs (DSM104329_01033).
D-Xylulose 5-phosphate => D-Glyceraldehyde 3-phosphate. D-Xylulose 5-phosphate + Orthophosphate <=> Acetyl phosphate + D-Glyceraldehyde 3-phosphate + H2O (R01621, EC 4.1.2.9). Catalysed by xylulose-5-phosphate/fructose-6-phosphate phosphoketolase: xpkA (DSM104329_01500).
D-Fructose 6-phosphate <=> D-Fructose 1,6-bisphosphate. Diphosphate + D-Fructose 6-phosphate <=> Orthophosphate + D-Fructose 1,6-bisphosphate (R00764, EC 2.7.1.90). Catalysed by ATP-dependent phosphofructokinase / diphosphate-dependent phosphofructokinase: pfp.
D-Fructose 1,6-bisphosphate => D-Fructose 6-phosphate. D-Fructose 1,6-bisphosphate + H2O <=> D-Fructose 6-phosphate + Orthophosphate (R00762, EC 3.1.3.11). Catalysed by fructose-1,6-bisphosphatase II: glpX (DSM104329_01364).
alpha-D-Glucose 6-phosphate <=> beta-D-Fructose 6-phosphate (R02740, EC 5.3.1.9). Catalysed by glucose-6-phosphate isomerase: pgi.
D-Gluconic acid => 6-Phospho-D-gluconate. ATP + D-Gluconic acid <=> ADP + 6-Phospho-D-gluconate (R01737, EC 2.7.1.12). Catalysed by gluconokinase: xylB_2 (DSM104329_00696).
alpha-D-Ribose 1-phosphate <=> D-Ribose 5-phosphate (R01057, EC 5.4.2.7). Catalysed by phosphopentomutase: deoB (DSM104329_03505).
beta-D-Glucose <=> D-Glucono-1,5-lactone. beta-D-Glucose + NAD+ <=> D-Glucono-1,5-lactone + NADH + H+ (R01520, EC 1.1.1.47). Catalysed by glucose 1-dehydrogenase: DSM104329_03591.
beta-D-Glucose <=> D-Glucono-1,5-lactone. beta-D-Glucose + NADP+ <=> D-Glucono-1,5-lactone + NADPH + H+ (R01521, EC 1.1.1.47). Catalysed by glucose 1-dehydrogenase: DSM104329_03591.
2-Deoxy-D-ribose 1-phosphate <=> 2-Deoxy-D-ribose 5-phosphate (R02749, EC 5.4.2.7). Catalysed by phosphopentomutase: deoB.

[Modules complete in this genome]
PRPP biosynthesis, ribose-5P => PRPP (M00005)
Pentose phosphate pathway, non-oxidative phase, fructose-6P => ribose-5P (M00007)
